L-methionine biosynthesis via salvage pathway in Vibrio hangzhouensis

Class: Amino-acid biosynthesis. Proteins placed by automatic annotation (unreviewed entries).

Sub-pathway: S-methyl-5-thio-alpha-D-ribose 1-phosphate from S-methyl-5'-thioadenosine (hydrolase route)
Step 1 of 2: adenosylhomocysteine nucleosidase (EC 3.2.2.9); methylthioadenosine nucleosidase (EC 3.2.2.16). Genes: mtnN (SAMN04488244_107130, A0A1H5XNE4)
  S-methyl-5'-thioadenosine + H2O = 5-(methylsulfanyl)-D-ribose + adenine [RHEA:13617]
  5'-deoxyadenosine + H2O = 5-deoxy-D-ribose + adenine [RHEA:29859]
  S-adenosyl-L-homocysteine + H2O = S-(5-deoxy-D-ribos-5-yl)-L-homocysteine + adenine [RHEA:17805]
